Lipoprotein biosynthesis (signal peptide cleavage) in Pontibacter actiniarum

Class: Protein modification. Proteins placed by automatic annotation (unreviewed entries).

Other members. Genes: lspA (CA264_17330, A0A1X9YW04)
